Organism: Fervidobacterium nodosum Rt17-B1. Proteins placed by automatic annotation (unreviewed entries).

Sub-pathway: AMP from IMP
Step 2 of 2: adenylosuccinate lyase (EC 4.3.2.2). Genes: Fnod_1648 (A7HNK0)
  (2S)-2-[5-amino-1-(5-phospho-beta-D-ribosyl)imidazole-4-carboxamido]succinate = 5-amino-1-(5-phospho-beta-D-ribosyl)imidazole-4-carboxamide + fumarate [RHEA:23920]
  N(6)-(1,2-dicarboxyethyl)-AMP = fumarate + AMP [RHEA:16853]

Pathway: AMP biosynthesis via de novo pathway (purine metabolism) in Fervidobacterium nodosum Rt17-B1.
